Monobactam biosynthesis - Mycolicibacterium vaccae
KEGG pathway mvq00261
Organism: Mycolicibacterium vaccae (Prokaryotes > Bacteria > Actinomycetota > Mycolicibacterium)
The steps and any description are KEGG's general ones. This genome's genes are matched to them by orthology.
Class: Metabolism > Biosynthesis of other secondary metabolites

Monobactams are beta-lactam antibiotics containing a monocyclic beta-lactam nucleus, which is structurally different from penicillin and cephalosporin core structures with another fused ring. This diagram shows biosynthesis of nocardicin A, a naturally occurring monobactam, via the pentapeptide formed by condensation of L-4-hydroxyphenylglycine (L-pHPG), L-arginine and L-serine. Other naturally occurring monobactams are also shown but the biosynthetic pathway is not yet fully characterized. Sulfazecin and other 3-aminomonobactamic acid derivatives are derived from serine or threonine, and tabtoxinine-beta-lactam is a phytotoxin. Aztreonam, a synthetic monobactam originally isolated as SQ 26,180 from Chromobacterium violaceum, is the first clinically used monobactam.

## Reactions
L-4-Hydroxyphenylglycine + L-Arginine + L-Serine => Nocardicin G. 5 ATP + 3 L-4-Hydroxyphenylglycine + L-Arginine + L-Serine + H2O <=> 5 AMP + 5 Diphosphate + Nocardicin G + L-4-Hydroxyphenylglycyl-L-arginine (R10880). Catalysed by MbtH protein: MYVA_3662.
L-Aspartate => 4-Phospho-L-aspartate. ATP + L-Aspartate <=> ADP + 4-Phospho-L-aspartate (R00480, EC 2.7.2.4). Catalysed by aspartate kinase: MYVA_5386.
Sulfate => Adenylyl sulfate. ATP + Sulfate <=> Diphosphate + Adenylyl sulfate (R00529, EC 2.7.7.4). Catalysed by bifunctional enzyme CysN/CysC: cysNC (MYVA_4194); sulfate adenylyltransferase subunit 2: cysD (MYVA_4195).
Pyruvate + L-Aspartate 4-semialdehyde => (2S,4S)-4-Hydroxy-2,3,4,5-tetrahydrodipicolinate. L-Aspartate 4-semialdehyde + Pyruvate <=> (2S,4S)-4-Hydroxy-2,3,4,5-tetrahydrodipicolinate + H2O (R10147, EC 4.3.3.7). Catalysed by 4-hydroxy-tetrahydrodipicolinate synthase: MYVA_2261.
(2S,4S)-4-Hydroxy-2,3,4,5-tetrahydrodipicolinate => 2,3,4,5-Tetrahydrodipicolinate. 2,3,4,5-Tetrahydrodipicolinate + NAD+ + H2O <=> (2S,4S)-4-Hydroxy-2,3,4,5-tetrahydrodipicolinate + NADH + H+ (R04198, EC 1.17.1.8). Catalysed by 4-hydroxy-tetrahydrodipicolinate reductase: MYVA_2251, MYVA_3601.
(2S,4S)-4-Hydroxy-2,3,4,5-tetrahydrodipicolinate => 2,3,4,5-Tetrahydrodipicolinate. 2,3,4,5-Tetrahydrodipicolinate + NADP+ + H2O <=> (2S,4S)-4-Hydroxy-2,3,4,5-tetrahydrodipicolinate + NADPH + H+ (R04199, EC 1.17.1.8). Catalysed by 4-hydroxy-tetrahydrodipicolinate reductase: MYVA_2251, MYVA_3601.

## Other genes on the map
MYVA_5385: aspartate-semialdehyde dehydrogenase [K00133; EC 1.2.1.11]
